One subsystem of Lelliottia_amnigena_S30_bc30_testmultiplegenomes (TheMEMOLab/SalmonMicrobialGenomeAtlas_SMGA), a genome-scale metabolic model of Lelliottia amnigena: 48 reactions and 41 genes.

1. N-Acetyl-D-glucosamine(anhydrous)N-Acetylmuramyl-tripeptide amidase
   N-Acetyl-D-glucosamine(anhydrous)N-Acetylmuramyl-tripeptide + H2O → L-alanine-D-glutamate-meso-2,6-diaminoheptanedioate + N-Acetyl-D-glucosamine(anhydrous)N-Acetylmuramic acid  (cytosol)
   Genes: (Lelliottia_amnigena_S30_bc30__testmultiplegenomes.RAST.CDS.1404 or Lelliottia_amnigena_S30_bc30__testmultiplegenomes.RAST.CDS.727) or (Lelliottia_amnigena_S30_bc30__testmultiplegenomes.RAST.CDS.3507 or Lelliottia_amnigena_S30_bc30__testmultiplegenomes.RAST.CDS.3121 or Lelliottia_amnigena_S30_bc30__testmultiplegenomes.RAST.CDS.1736 or Lelliottia_amnigena_S30_bc30__testmultiplegenomes.RAST.CDS.727 or Lelliottia_amnigena_S30_bc30__testmultiplegenomes.RAST.CDS.3120)

2. L-alanyl-gamma-glutamate epimerase, EC 5.1.1.20
   L-alanine-D-glutamate ⇌ L-alanine-L-glutamate  (cytosol)
   Genes: Lelliottia_amnigena_S30_bc30__testmultiplegenomes.RAST.CDS.4404

3. apolipoprotein N-acyltransferase (phosphatidylethanolamine, periplasm)
   applipoprotein + phosphatidylethanolamine (dihexadecanoyl, n-C16:0) ⇌ 2-Acyl-sn-glycero-3-phosphoethanolamine (n-C16:0) + H+ + Lipoprotein  (cytosol)
   Genes: Lelliottia_amnigena_S30_bc30__testmultiplegenomes.RAST.CDS.919

4. apolipoprotein N-acyltransferase (phosphatidylglycerol, periplasm)
   applipoprotein + Phosphatidylglycerol (dihexadecanoyl, n-C16:0) ⇌ 2-Acyl-sn-glycero-3-phosphoglycerol (n-C16:0) + H+ + Lipoprotein  (cytosol)
   Genes: Lelliottia_amnigena_S30_bc30__testmultiplegenomes.RAST.CDS.919

5. anhydrous-N-Acetylmuramyl-tripeptide amidase
   1,6-anhydrous-N-Acetylmuramyl-tripeptide + H2O → L-alanine-D-glutamate-meso-2,6-diaminoheptanedioate + 1,6-anhydrous-N-Acetylmuramate  (cytosol)
   Genes: (Lelliottia_amnigena_S30_bc30__testmultiplegenomes.RAST.CDS.727 or Lelliottia_amnigena_S30_bc30__testmultiplegenomes.RAST.CDS.1404) or (Lelliottia_amnigena_S30_bc30__testmultiplegenomes.RAST.CDS.3507 or Lelliottia_amnigena_S30_bc30__testmultiplegenomes.RAST.CDS.3121 or Lelliottia_amnigena_S30_bc30__testmultiplegenomes.RAST.CDS.727 or Lelliottia_amnigena_S30_bc30__testmultiplegenomes.RAST.CDS.1736 or Lelliottia_amnigena_S30_bc30__testmultiplegenomes.RAST.CDS.3120)

6. 1,6-anhydrous-N-Acetylmuramate kinase
   1,6-anhydrous-N-Acetylmuramate + ATP + H2O → N-acetylmuramate 6-phosphate + ADP + H+  (cytosol)
   Genes: Lelliottia_amnigena_S30_bc30__testmultiplegenomes.RAST.CDS.234

7. N-acetylmuramate 6-phosphate hydrolase, EC 4.2.1.126
   N-acetylmuramate 6-phosphate + H2O → N-acetyl-D-glucosamine 6-phosphate(2-) + D-lactate  (cytosol)
   Genes: Lelliottia_amnigena_S30_bc30__testmultiplegenomes.RAST.CDS.3405

8. anhydrous-N-Acetylmuramyl-tetrapeptide amidase
   1,6-anhydrous-N-Acetylmuramyl-tetrapeptide + H2O → L-alanine-D-glutamate-meso-2,6-diaminoheptanedioate-D-alanine + 1,6-anhydrous-N-Acetylmuramate  (cytosol)
   Genes: (Lelliottia_amnigena_S30_bc30__testmultiplegenomes.RAST.CDS.1404 or Lelliottia_amnigena_S30_bc30__testmultiplegenomes.RAST.CDS.727) or (Lelliottia_amnigena_S30_bc30__testmultiplegenomes.RAST.CDS.1736 or Lelliottia_amnigena_S30_bc30__testmultiplegenomes.RAST.CDS.727 or Lelliottia_amnigena_S30_bc30__testmultiplegenomes.RAST.CDS.3120 or Lelliottia_amnigena_S30_bc30__testmultiplegenomes.RAST.CDS.3507 or Lelliottia_amnigena_S30_bc30__testmultiplegenomes.RAST.CDS.3121)

9. UDP-N-acetylmuramate:L-alanyl-gamma-D-glutamyl-meso-diaminopimelate-D-alanine ligase
   L-alanine-D-glutamate-meso-2,6-diaminoheptanedioate-D-alanine + ATP + UDP-N-acetylmuramate → ADP + H+ + phosphate + UDP-N-acetylmuramoyl-L-alanyl-D-gamma-glutamyl-meso-2,6-diaminopimelate-D-alanine  (cytosol)
   Genes: Lelliottia_amnigena_S30_bc30__testmultiplegenomes.RAST.CDS.1671

10. UDP-N-acetylmuramoyl-L-alanyl-D-gamma-glutamyl-meso-2,6-diaminopimelate-D-alanine L,D-carboxypeptidase
   H2O + UDP-N-acetylmuramoyl-L-alanyl-D-gamma-glutamyl-meso-2,6-diaminopimelate-D-alanine → D-alanine + UDP-N-acetylmuramoyl-L-alanyl-D-gamma-glutamyl-meso-2,6-diaminopimelate  (cytosol)
   Genes: Lelliottia_amnigena_S30_bc30__testmultiplegenomes.RAST.CDS.4184

11. murein D,D-carboxypeptidase (murein5px4p) (periplasm)
   H2O + two disacharide linked murein units, pentapeptide crosslinked tetrapeptide (A2pm->D-ala) (middle of chain) ⇌ D-alanine + two disacharide linked murein units, tetrapeptide corsslinked tetrapeptide (A2pm->D-ala) (middle of chain)  (cytosol)
   Genes: Lelliottia_amnigena_S30_bc30__testmultiplegenomes.RAST.CDS.2739 or Lelliottia_amnigena_S30_bc30__testmultiplegenomes.RAST.CDS.3853 or Lelliottia_amnigena_S30_bc30__testmultiplegenomes.RAST.CDS.759 or Lelliottia_amnigena_S30_bc30__testmultiplegenomes.RAST.CDS.937

12. murein D,D-carboxypeptidase (murein5p4p) (periplasm)
   H2O + two linked disacharide pentapeptide and tetrapeptide murein units (uncrosslinked, middle of chain) ⇌ D-alanine + two linked disacharide tetrapeptide murein units (uncrosslinked, middle of chain)  (cytosol)
   Genes: Lelliottia_amnigena_S30_bc30__testmultiplegenomes.RAST.CDS.2739 or Lelliottia_amnigena_S30_bc30__testmultiplegenomes.RAST.CDS.3853 or Lelliottia_amnigena_S30_bc30__testmultiplegenomes.RAST.CDS.759 or Lelliottia_amnigena_S30_bc30__testmultiplegenomes.RAST.CDS.937

13. UDP-N-acetylmuramoyl-L-alanyl-D-glutamyl-meso-2,6-diaminopimeloyl-D-alanyl-D-alanine synthetase, EC 6.3.2.10
   D-Alanyl-D-alanine + ATP + UDP-N-acetylmuramoyl-L-alanyl-D-gamma-glutamyl-meso-2,6-diaminopimelate → ADP + H+ + phosphate + UDP-N-acetylmuramoyl-L-alanyl-D-glutamyl-meso-2,6-diaminopimeloyl-D-alanyl-D-alanine  (cytosol)
   Genes: Lelliottia_amnigena_S30_bc30__testmultiplegenomes.RAST.CDS.1430

14. phospho-N-acetylmuramoyl-pentapeptide-transferase (meso-2,6-diaminopimelate), EC 2.7.8.13
   Undecaprenyl phosphate + UDP-N-acetylmuramoyl-L-alanyl-D-glutamyl-meso-2,6-diaminopimeloyl-D-alanyl-D-alanine → Undecaprenyl-diphospho-N-acetylmuramoyl-L-alanyl-D-glutamyl-meso-2,6-diaminopimeloyl-D-alanyl-D-alanine + UMP  (cytosol)
   Genes: Lelliottia_amnigena_S30_bc30__testmultiplegenomes.RAST.CDS.1429

15. UDP-N-acetylglucosamine-N-acetylmuramyl-(pentapeptide)pyrophosphoryl-undecaprenol N-acetylglucosamine transferase, EC 2.4.1.227
   UDP-N-acetyl-alpha-D-glucosamine(2-) + Undecaprenyl-diphospho-N-acetylmuramoyl-L-alanyl-D-glutamyl-meso-2,6-diaminopimeloyl-D-alanyl-D-alanine → H+ + Undecaprenyl-diphospho-N-acetylmuramoyl-(N-acetylglucosamine)-L-ala-D-glu-meso-2,6-diaminopimeloyl-D-ala-D-ala + UDP  (cytosol)
   Genes: Lelliottia_amnigena_S30_bc30__testmultiplegenomes.RAST.CDS.1425

16. glutamine synthetase (uaagmda), EC 6.3.1.2
   ATP + Ammonium + Undecaprenyl-diphospho-N-acetylmuramoyl-(N-acetylglucosamine)-L-ala-D-glu-meso-2,6-diaminopimeloyl-D-ala-D-ala → ADP + H+ + phosphate + Undecaprenyl-diphospho-N-acetylmuramoyl-(N-acetylglucosamine)-L-alanyl-D-glutaminyl-meso-2,6-diaminopimeloyl-D-alanyl-D-alanine  (cytosol)
   Genes: Lelliottia_amnigena_S30_bc30__testmultiplegenomes.RAST.CDS.2191

17. Peptidoglycan subunit synthesis
   Peptidoglycan polymer (n-1 subunits) + H+ + Undecaprenyl-diphospho-N-acetylmuramoyl-(N-acetylglucosamine)-L-ala-D-glu-meso-2,6-diaminopimeloyl-D-ala-D-ala → Peptidoglycan polymer (n subunits) + CO2 + Undecaprenyl diphosphate  (cytosol)
   Genes: Lelliottia_amnigena_S30_bc30__testmultiplegenomes.RAST.CDS.2529 or Lelliottia_amnigena_S30_bc30__testmultiplegenomes.RAST.CDS.1367 or Lelliottia_amnigena_S30_bc30__testmultiplegenomes.RAST.CDS.2530

18. undecaprenyl-diphosphatase
   H2O + Undecaprenyl diphosphate → H+ + phosphate + Undecaprenyl phosphate  (cytosol)
   Genes: Lelliottia_amnigena_S30_bc30__testmultiplegenomes.RAST.CDS.2874

19. UDP-N-acetylglucosamine:undecaprenylphosphate N-acetylglucosamine -1-phosphate transferase
   UDP-N-acetyl-alpha-D-glucosamine(2-) + Undecaprenyl phosphate → UMP + Undecaprenyl diphospho N-acetyl-glucosamine  (cytosol)
   Genes: Lelliottia_amnigena_S30_bc30__testmultiplegenomes.RAST.CDS.2308

20. UDP-N-acetyl-D-mannosaminuronic acid transferase, EC 2.4.1.180
   UDP-N-acetyl-D-mannosaminouronate + Undecaprenyl diphospho N-acetyl-glucosamine → H+ + UDP + Undecaprenyl-diphospho-N-acetylglucosamine-N-acetylmannosaminuronate  (cytosol)
   Genes: Lelliottia_amnigena_S30_bc30__testmultiplegenomes.RAST.CDS.2318

21. dTDP-N-4-acetamido-4,6-dideoxy-D-galactose transferase, EC 2.4.1.325
   dTDP-4-acetamido-4,6-dideoxy-D-galactose + Undecaprenyl-diphospho-N-acetylglucosamine-N-acetylmannosaminuronate → dTDP + H+ + Undecaprenyl-diphospho N-acetylglucosamine-N-acetylmannosaminuronate-N-acetamido-4,6-dideoxy-D-galactose  (cytosol)
   Genes: Lelliottia_amnigena_S30_bc30__testmultiplegenomes.RAST.CDS.2316

22. phospho-N-acetylmuramoyl-pentapeptide-transferase (gamma-glutamate), EC 2.7.8.13
   UDP-N-acetylmuramoyl-L-alanyl-gamma-D-glutamyl-L-lysyl-D-alanyl-D-alanine + Undecaprenyl phosphate → Undecaprenyl-diphospho-N-acetylmuramoyl-L-alanyl-gamma-D-glutamyl-L-lysyl-D-alanyl-D-alanine + UMP  (cytosol)
   Genes: Lelliottia_amnigena_S30_bc30__testmultiplegenomes.RAST.CDS.1429

23. UDP-N-acetylglucosamine-N-acetylmuramyl-(pentapeptide)pyrophosphoryl-undecaprenol N-acetylglucosamine transferase, EC 2.4.1.227
   Undecaprenyl-diphospho-N-acetylmuramoyl-L-alanyl-gamma-D-glutamyl-L-lysyl-D-alanyl-D-alanine + UDP-N-acetyl-alpha-D-glucosamine(2-) → H+ + Undecaprenyl-diphospho-N-acetylmuramoyl-(N-acetylglucosamine)-L-alanyl-gamma-D-glutamyl-L-lysyl-D-alanyl-D-alanine + UDP  (cytosol)
   Genes: Lelliottia_amnigena_S30_bc30__testmultiplegenomes.RAST.CDS.1425

24. glutamine synthetase (uaaGgla), EC 6.3.1.2, 6.3.5.-
   ATP + Ammonium + Undecaprenyl-diphospho-N-acetylmuramoyl-(N-acetylglucosamine)-L-alanyl-gamma-D-glutamyl-L-lysyl-D-alanyl-D-alanine → ADP + H+ + phosphate + Undecaprenyl-diphospho-N-acetylmuramoyl-(N-acetylglucosamine)-L-alanyl-D-isoglutaminyl-L-lysyl-D-alanyl-D-alanine  (cytosol)
   Genes: Lelliottia_amnigena_S30_bc30__testmultiplegenomes.RAST.CDS.2191

25. glucosamine-1-phosphate N-acetyltransferase, EC 2.3.1.157, 2.3.1.4
   Acetyl-CoA + D-Glucosamine 1-phosphate → N-Acetyl-D-glucosamine 1-phosphate + CoA + H+  (cytosol)
   Genes: Lelliottia_amnigena_S30_bc30__testmultiplegenomes.RAST.CDS.2146 and Lelliottia_amnigena_S30_bc30__testmultiplegenomes.RAST.CDS.2146

26. glutamine synthetase (uaaAgld), EC 6.3.1.2
   ATP + Ammonium + Undecaprenyl-diphospho-N-acetylmuramoyl-(N-acetylglucosamine)-L-alanyl-D-glutamyl-L-lysyl-D-alanyl-D-alanine → ADP + H+ + phosphate + Undecaprenyl-diphospho-N-acetylmuramoyl-(N-acetylglucosamine)-L-alanyl-D-glutaminyl-L-lysyl-D-alanyl-D-alanine  (cytosol)
   Genes: Lelliottia_amnigena_S30_bc30__testmultiplegenomes.RAST.CDS.2191

27. Hexadecanoyl(palmitoyl)-glycerol-3-phosphate O-acyltransferase
   Glycerol 3-phosphate + fa6coa,Iso-C16:0 CoA Isohexadecanoyl-CoA ⇌ 1-hexadecanoyl-sn-glycerol 3-phosphate + CoA  (cytosol)
   Genes: Lelliottia_amnigena_S30_bc30__testmultiplegenomes.RAST.CDS.1851

28. murein D,D-endopeptidase (murein4px4px4p) (periplasm)
   H2O + three disacharide linked murein units (tetrapeptide crosslinked tetrapeptide (A2pm->D-ala) & tetrapeptide corsslinked tetrapepti... <Preview truncated at 128 characters> ⇌ three disacharide linked murein units (tetrapeptide crosslinked tetrapeptide (A2pm->D-ala), one uncrosslinked tetrapaptide) (mid... <Preview truncated at 128 characters>  (cytosol)
   Genes: Lelliottia_amnigena_S30_bc30__testmultiplegenomes.RAST.CDS.759 or Lelliottia_amnigena_S30_bc30__testmultiplegenomes.RAST.CDS.937 or Lelliottia_amnigena_S30_bc30__testmultiplegenomes.RAST.CDS.3853 or Lelliottia_amnigena_S30_bc30__testmultiplegenomes.RAST.CDS.2739

29. phosphoglucosamine mutase, EC 5.4.2.10
   D-Glucosamine 1-phosphate ⇌ D-Glucosamine 6-phosphate  (cytosol)
   Genes: Lelliottia_amnigena_S30_bc30__testmultiplegenomes.RAST.CDS.2745

30. Stearoyl-glycerol-3-phosphate O-acyltransferase
   Glycerol 3-phosphate + Stearoyl-CoA (n-C18:0CoA) → 1-octadecanoyl-sn-glycerol 3-phosphate + CoA  (cytosol)
   Genes: Lelliottia_amnigena_S30_bc30__testmultiplegenomes.RAST.CDS.1851

31. Tetradecanoyl-CoA(myristoyl)-glycerol-3-phosphate O-acyltransferase
   Glycerol 3-phosphate + Tetradecanoyl-CoA (n-C14:0CoA) ⇌ 1-tetradecanoyl-sn-glycerol 3-phosphate + CoA  (cytosol)
   Genes: Lelliottia_amnigena_S30_bc30__testmultiplegenomes.RAST.CDS.1851

32. dTDP-4-amino-4,6-dideoxy-D-glucose transaminase, EC 2.6.1.59
   dTDP-4-dehydro-6-deoxy-alpha-D-glucose(2-) + L-glutamate → 2-Oxoglutarate + dTDP-4-amino-4,6-dideoxy-D-galactose  (cytosol)
   Genes: Lelliottia_amnigena_S30_bc30__testmultiplegenomes.RAST.CDS.2314

33. dTDP-4-amino-4,6-dideoxy-D-glucose acetyltransferase, EC 2.3.1.210
   Acetyl-CoA + dTDP-4-amino-4,6-dideoxy-D-galactose → CoA + dTDP-4-acetamido-4,6-dideoxy-D-galactose + H+  (cytosol)
   Genes: Lelliottia_amnigena_S30_bc30__testmultiplegenomes.RAST.CDS.2313

34. DTDP-4-Dehydrorhamnose 3, 5-Epimerase, EC 5.1.3.13
   dTDP-4-dehydro-6-deoxy-alpha-D-glucose(2-) → dTDP-4-dehydro-6-deoxy-L-mannose(2-)  (cytosol)
   Genes: Lelliottia_amnigena_S30_bc30__testmultiplegenomes.RAST.CDS.3829

35. dTDP-6-deoxy-L-mannose:NADP+ 4-oxidoreductase
   GDP-L-rhamnose + NADP+ ⇌ GDP-4-oxo-L-rhamnose + H+ + NADPH  (cytosol)
   Genes: Lelliottia_amnigena_S30_bc30__testmultiplegenomes.RAST.CDS.3826

36. myristoyl-lipoteichoic acid synthesis (n=24), linked, N-acetylglucosamine substituted
   Myristoyllipoteichoic acid (n=24), linked, unsubstituted + 24 UDP-N-acetyl-alpha-D-glucosamine(2-) ⇌ 24 H+ + Myristoyllipoteichoic acid (n=24), linked, N-acetyl-D-glucosamine + 24 UDP  (cytosol)
   Genes: Lelliottia_amnigena_S30_bc30__testmultiplegenomes.RAST.CDS.2308

37. palmitoyl-lipoteichoic acid synthesis (n=24), linked, N-acetylglucosamine substituted
   Palmitoyllipoteichoic acid (n=24), linked, unsubstituted + 24 UDP-N-acetyl-alpha-D-glucosamine(2-) ⇌ 24 H+ + Palmitoyllipoteichoic acid (n=24), linked, N-acetyl-D-glucosamine + 24 UDP  (cytosol)
   Genes: Lelliottia_amnigena_S30_bc30__testmultiplegenomes.RAST.CDS.2308

38. stearoyl-lipoteichoic acid synthesis (n=24), linked, N-acetylglucosamine substituted
   Stearoyllipoteichoic acid (n=24), linked, unsubstituted + 24 UDP-N-acetyl-alpha-D-glucosamine(2-) ⇌ 24 H+ + Stearoyllipoteichoic acid (n=24), linked, N-acetyl-D-glucosamine + 24 UDP  (cytosol)
   Genes: Lelliottia_amnigena_S30_bc30__testmultiplegenomes.RAST.CDS.2308

39. anteisopentadecanoyl-lipoteichoic acid synthesis (n=24), linked, N-acetylglucosamine substituted
   Anteisopentadecanoyllipoteichoic acid (n=24), linked, unsubstituted + 24 UDP-N-acetyl-alpha-D-glucosamine(2-) ⇌ Anteisopentadecanoyllipoteichoic acid (n=24), linked, N-acetyl-D-glucosamine + 24 H+ + 24 UDP  (cytosol)
   Genes: Lelliottia_amnigena_S30_bc30__testmultiplegenomes.RAST.CDS.2308

40. isotetradecanoyl-lipoteichoic acid synthesis (n=24), linked, N-acetylglucosamine substituted
   Isotetradecanoyllipoteichoic acid (n=24), linked, unsubstituted + 24 UDP-N-acetyl-alpha-D-glucosamine(2-) ⇌ 24 H+ + Isotetradecanoyllipoteichoic acid (n=24), linked, N-acetyl-D-glucosamine + 24 UDP  (cytosol)
   Genes: Lelliottia_amnigena_S30_bc30__testmultiplegenomes.RAST.CDS.2308

41. isopentadecanoyl-lipoteichoic acid synthesis (n=24), linked, N-acetylglucosamine substituted
   Isopentadecanoyllipoteichoic acid (n=24), linked, unsubstituted + 24 UDP-N-acetyl-alpha-D-glucosamine(2-) ⇌ 24 H+ + Isopentadecanoyllipoteichoic acid (n=24), linked, N-acetyl-D-glucosamine + 24 UDP  (cytosol)
   Genes: Lelliottia_amnigena_S30_bc30__testmultiplegenomes.RAST.CDS.2308

42. isohexadecanoyl-lipoteichoic acid synthesis (n=24), linked, N-acetylglucosamine substituted
   Isohexadecanoyllipoteichoic acid (n=24), linked, unsubstituted + 24 UDP-N-acetyl-alpha-D-glucosamine(2-) ⇌ 24 H+ + Isohexadecanoyllipoteichoic acid (n=24), linked, N-acetyl-D-glucosamine + 24 UDP  (cytosol)
   Genes: Lelliottia_amnigena_S30_bc30__testmultiplegenomes.RAST.CDS.2308

43. UDP-N-acetylmuramoyl-L-alanyl-D-glutamyl-L-lysine:alanyl-D-alanine
   D-Alanyl-D-alanine + ATP + UDP-N-acetylmuramoyl-L-alanyl-gamma-D-glutamyl-L-lysine ⇌ ADP + H+ + phosphate + UDP-N-acetylmuramoyl-L-alanyl-gamma-D-glutamyl-L-lysyl-D-alanyl-D-alanine  (cytosol)
   Genes: Lelliottia_amnigena_S30_bc30__testmultiplegenomes.RAST.CDS.1430

44. UDP-N-acetylenolpyruvoylglucosamine reductase, EC 1.3.1.98
   H+ + NADPH + UDP-N-acetyl-3-O-(1-carboxyvinyl)-D-glucosamine → NADP+ + UDP-N-acetylmuramate  (cytosol)
   Genes: Lelliottia_amnigena_S30_bc30__testmultiplegenomes.RAST.CDS.2370 or Lelliottia_amnigena_S30_bc30__testmultiplegenomes.RAST.CDS.2371

45. UDP-N-acetylmuramoyl-L-alanine synthetase, EC 6.3.2.8
   L-alanine + ATP + UDP-N-acetylmuramate → ADP + H+ + phosphate + UDP-N-acetylmuramoyl-L-alanine  (cytosol)
   Genes: Lelliottia_amnigena_S30_bc30__testmultiplegenomes.RAST.CDS.1424

46. UDP-N-acetylmuramoyl-L-alanyl-D-glutamate synthetase, EC 6.3.2.9
   ATP + D-Glutamate + UDP-N-acetylmuramoyl-L-alanine → ADP + H+ + phosphate + UDP-N-acetylmuramoyl-L-alanyl-D-glutamate  (cytosol)
   Genes: Lelliottia_amnigena_S30_bc30__testmultiplegenomes.RAST.CDS.1427 or Lelliottia_amnigena_S30_bc30__testmultiplegenomes.RAST.CDS.1428

47. UDP-N-acetylmuramoyl-L-alanyl-D-glutamyl-meso-2,6-diaminopimelate synthetase, EC 6.3.2.13
   meso-2,6-Diaminoheptanedioate + ATP + UDP-N-acetylmuramoyl-L-alanyl-D-glutamate → ADP + H+ + phosphate + UDP-N-acetylmuramoyl-L-alanyl-D-gamma-glutamyl-meso-2,6-diaminopimelate  (cytosol)
   Genes: Lelliottia_amnigena_S30_bc30__testmultiplegenomes.RAST.CDS.1431

48. URFGTT, EC 2.1.1.163, 2.1.1.201
   2-Octaprenyl-6-methoxy-1,4-benzoquinone + S-Adenosyl-L-methionine → 2-Octaprenyl-3-methyl-6-methoxy-1,4-benzoquinone + S-Adenosyl-L-homocysteine + H+  (cytosol)
   Genes: Lelliottia_amnigena_S30_bc30__testmultiplegenomes.RAST.CDS.2353

Genes: Lelliottia_amnigena_S30_bc30__testmultiplegenomes.RAST.CDS.2316, Lelliottia_amnigena_S30_bc30__testmultiplegenomes.RAST.CDS.2308, Lelliottia_amnigena_S30_bc30__testmultiplegenomes.RAST.CDS.3405, Lelliottia_amnigena_S30_bc30__testmultiplegenomes.RAST.CDS.2318, Lelliottia_amnigena_S30_bc30__testmultiplegenomes.RAST.CDS.1404, Lelliottia_amnigena_S30_bc30__testmultiplegenomes.RAST.CDS.727, Lelliottia_amnigena_S30_bc30__testmultiplegenomes.RAST.CDS.3507, Lelliottia_amnigena_S30_bc30__testmultiplegenomes.RAST.CDS.3121, Lelliottia_amnigena_S30_bc30__testmultiplegenomes.RAST.CDS.1736, Lelliottia_amnigena_S30_bc30__testmultiplegenomes.RAST.CDS.3120, Lelliottia_amnigena_S30_bc30__testmultiplegenomes.RAST.CDS.4404, Lelliottia_amnigena_S30_bc30__testmultiplegenomes.RAST.CDS.919, Lelliottia_amnigena_S30_bc30__testmultiplegenomes.RAST.CDS.234, Lelliottia_amnigena_S30_bc30__testmultiplegenomes.RAST.CDS.2146, Lelliottia_amnigena_S30_bc30__testmultiplegenomes.RAST.CDS.2191, Lelliottia_amnigena_S30_bc30__testmultiplegenomes.RAST.CDS.1851, Lelliottia_amnigena_S30_bc30__testmultiplegenomes.RAST.CDS.2739, Lelliottia_amnigena_S30_bc30__testmultiplegenomes.RAST.CDS.3853, Lelliottia_amnigena_S30_bc30__testmultiplegenomes.RAST.CDS.759, Lelliottia_amnigena_S30_bc30__testmultiplegenomes.RAST.CDS.937, Lelliottia_amnigena_S30_bc30__testmultiplegenomes.RAST.CDS.1429, Lelliottia_amnigena_S30_bc30__testmultiplegenomes.RAST.CDS.2529, Lelliottia_amnigena_S30_bc30__testmultiplegenomes.RAST.CDS.1367, Lelliottia_amnigena_S30_bc30__testmultiplegenomes.RAST.CDS.2530, Lelliottia_amnigena_S30_bc30__testmultiplegenomes.RAST.CDS.2745, Lelliottia_amnigena_S30_bc30__testmultiplegenomes.RAST.CDS.2313, Lelliottia_amnigena_S30_bc30__testmultiplegenomes.RAST.CDS.2314, Lelliottia_amnigena_S30_bc30__testmultiplegenomes.RAST.CDS.3829, Lelliottia_amnigena_S30_bc30__testmultiplegenomes.RAST.CDS.3826, Lelliottia_amnigena_S30_bc30__testmultiplegenomes.RAST.CDS.1431, Lelliottia_amnigena_S30_bc30__testmultiplegenomes.RAST.CDS.1430, Lelliottia_amnigena_S30_bc30__testmultiplegenomes.RAST.CDS.1425, Lelliottia_amnigena_S30_bc30__testmultiplegenomes.RAST.CDS.1427, Lelliottia_amnigena_S30_bc30__testmultiplegenomes.RAST.CDS.1428, Lelliottia_amnigena_S30_bc30__testmultiplegenomes.RAST.CDS.1424, Lelliottia_amnigena_S30_bc30__testmultiplegenomes.RAST.CDS.2370, Lelliottia_amnigena_S30_bc30__testmultiplegenomes.RAST.CDS.2371, Lelliottia_amnigena_S30_bc30__testmultiplegenomes.RAST.CDS.2874, Lelliottia_amnigena_S30_bc30__testmultiplegenomes.RAST.CDS.4184, Lelliottia_amnigena_S30_bc30__testmultiplegenomes.RAST.CDS.1671, Lelliottia_amnigena_S30_bc30__testmultiplegenomes.RAST.CDS.2353

Subsystem: Cell wall biosynthesis